Organism: Brevibacillus gelatini. Proteins placed by automatic annotation (unreviewed entries).

Sub-pathway: 2-amino-4-hydroxy-6-hydroxymethyl-7,8-dihydropteridine diphosphate from 7,8-dihydroneopterin triphosphate
Step 3 of 4: dihydroneopterin aldolase (EC 4.1.2.25). Genes: folB (EDM57_17815, A0A3M8AUI3)
  7,8-dihydroneopterin = 6-hydroxymethyl-7,8-dihydropterin + glycolaldehyde [RHEA:10540]
Step 4 of 4: 2-amino-4-hydroxy-6-hydroxymethyldihydropteridine diphosphokinase (EC 2.7.6.3). Genes: folK (EDM57_17820, A0A3M8ASX2)
  6-hydroxymethyl-7,8-dihydropterin + ATP = (7,8-dihydropterin-6-yl)methyl diphosphate + AMP + H(+) [RHEA:11412]

Sub-pathway: 7,8-dihydrofolate from 2-amino-4-hydroxy-6-hydroxymethyl-7,8-dihydropteridine diphosphate and 4-aminobenzoate
Step 1 of 2: dihydropteroate synthase (EC 2.5.1.15). Genes: folP (EDM57_17810, A0A3M8ASY8)
  (7,8-dihydropterin-6-yl)methyl diphosphate + 4-aminobenzoate = 7,8-dihydropteroate + diphosphate [RHEA:19949]

Sub-pathway: 5,6,7,8-tetrahydrofolate from 7,8-dihydrofolate
Step 1 of 1: dihydrofolate reductase (EC 1.5.1.3). Genes: EDM57_19895 (A0A3M8APE4), EDM57_04290 (A0A3M8B7G4)
  (6S)-5,6,7,8-tetrahydrofolate + NADP(+) = 7,8-dihydrofolate + NADPH + H(+) [RHEA:15009]

Pathway: tetrahydrofolate biosynthesis (cofactor biosynthesis) in Brevibacillus gelatini.
